A KEGG organism pathway
Organism: Comamonas endophytica (Prokaryotes > Bacteria > Betaproteobacteria > Comamonas)
Derived from the reference map by orthology, which does not show that the pathway is active here.

[Reactions]
- dTDP-glucose => dTDP-4-oxo-6-deoxy-D-glucose. dTDP-glucose <=> dTDP-4-oxo-6-deoxy-D-glucose + H2O (R06513, EC 4.2.1.46). Catalysed by dTDP-glucose 4,6-dehydratase: rfbB (M9799_10370).
- (S)-4-Hydroxymandelate => 4-Hydroxyphenylglyoxylate. (S)-4-Hydroxymandelate + Oxygen <=> 4-Hydroxyphenylglyoxylate + Hydrogen peroxide (R06633, EC 1.1.3.46). Catalysed by 4-hydroxymandelate oxidase: M9799_01535.

The pathway described above: Biosynthesis of vancomycin group antibiotics - Comamonas endophytica
KEGG pathway cenp01055
Class: Metabolism > Metabolism of terpenoids and polyketides
